Coenzyme metabolism > chlorophyll metabolism > chlorophyll biosynthesis > chlorophyll synthase (CHLG)
Solanum tuberosum, MapMan bin assignment (PLAZA 5.0)

Identifier: 7.13.1.5
Parent bin: Coenzyme metabolism > chlorophyll metabolism > chlorophyll biosynthesis

Genes assigned to this bin (1):
- LOC102580726 (chlorophyll synthase, chloroplastic)
